Organism: Anseongella ginsenosidimutans. Proteins placed by automatic annotation (unreviewed entries).

Sub-pathway: XMP from IMP
Step 1 of 1: IMP dehydrogenase (EC 1.1.1.205). Genes: guaB (EDD80_10339, A0A4R3KSJ8)
  IMP + NAD(+) + H2O = XMP + NADH + H(+) [RHEA:11708]

Pathway: XMP biosynthesis via de novo pathway (purine metabolism) in Anseongella ginsenosidimutans.
